L-isoleucine biosynthesis in Lipingzhangella halophila

Class: Amino-acid biosynthesis. Proteins placed by automatic annotation (unreviewed entries).

Sub-pathway: 2-oxobutanoate from pyruvate
Step 1 of 3: (R)-citramalate synthase (EC 2.3.3.21). Genes: F4561_004432 (A0A7W7W416)
  pyruvate + acetyl-CoA + H2O = (3R)-citramalate + CoA + H(+) [RHEA:19045]

Sub-pathway: L-isoleucine from 2-oxobutanoate
Step 1 of 4: acetolactate synthase (EC 2.2.1.6). Genes: F4561_004457 (A0A7W7RKT9), F4561_004458 (A0A7W7RLB6)
  2 pyruvate + H(+) = (2S)-2-acetolactate + CO2 [RHEA:25249]
Step 2 of 4: ketol-acid reductoisomerase (NADP(+)) (EC 1.1.1.86); ketol-acid reductoisomerase [NAD(P)(+)] (EC 1.1.1.383). Genes: ilvC (F4561_004456, A0A7W7RKI6)
  (2R)-2,3-dihydroxy-3-methylbutanoate + NADP(+) = (2S)-2-acetolactate + NADPH + H(+) [RHEA:22068]
  (2R,3R)-2,3-dihydroxy-3-methylpentanoate + NADP(+) = (S)-2-ethyl-2-hydroxy-3-oxobutanoate + NADPH + H(+) [RHEA:13493]
Step 3 of 4: dihydroxy-acid dehydratase (EC 4.2.1.9). Genes: ilvD (F4561_004066, A0A7W7RJU0)
  (2R,3R)-2,3-dihydroxy-3-methylpentanoate = (S)-3-methyl-2-oxopentanoate + H2O [RHEA:27694]
  (2R)-2,3-dihydroxy-3-methylbutanoate = 3-methyl-2-oxobutanoate + H2O [RHEA:24809]
Step 4 of 4: branched-chain-amino-acid transaminase (EC 2.6.1.42). Genes: F4561_004452 (A0A7W7RKH0)
  L-valine + 2-oxoglutarate = 3-methyl-2-oxobutanoate + L-glutamate [RHEA:24813]
  L-leucine + 2-oxoglutarate = 4-methyl-2-oxopentanoate + L-glutamate [RHEA:18321]
  L-isoleucine + 2-oxoglutarate = (S)-3-methyl-2-oxopentanoate + L-glutamate [RHEA:24801]
